superpathway of ammonia assimilation (plants)

Organism: Prunus avium
Source: SweetcherryCyc enzyme list, placed on PMN pathways by enzyme name (computationally predicted pathway/genome database)

Reactions in order:
[ammonia assimilation cycle II]
1. ammonium + L-glutamate + ATP => H+ + L-glutamine + ADP + phosphate (EC 6.3.1.2; GLUTAMINESYN-RXN)
   enzyme: glutamine synthetase, encoded by PAV_SC0000064.1_G100.1.MK, PAV_SC0000103.1_G940.1.MK, PAV_SC0001073.1_G310.1.MK, PAV_SC0000184.1_G170.1.MK, PAV_SC0002055.1_G340.1.MK, PAV_SC0000410.1_G470.1.MK, PAV_CO4066881.1_G010.1.BR
2. 2-oxoglutarate + L-glutamine + 2 reduced ferredoxin [iron-sulfur] cluster + 2 H+ => 2 L-glutamate + 2 oxidized ferredoxin [iron-sulfur] cluster (EC 1.4.7.1; GLUTAMATE-SYNTHASE-FERREDOXIN-RXN)
   enzyme: glutamate dehydrogenase (ferredoxin), encoded by PAV_SC0000608.1_G020.1.MK
[L-glutamate biosynthesis IV]
3. L-glutamine + 2-oxoglutarate + NADH + H+ => 2 L-glutamate + NAD+ (EC 1.4.1.14; GLUTAMATE-SYNTHASE-NADH-RXN)
   enzyme: glutamate synthase, encoded by PAV_SC0001335.1_G110.1.MK

Genes (9): PAV_SC0000064.1_G100.1.MK, PAV_SC0000103.1_G940.1.MK, PAV_SC0001073.1_G310.1.MK, GS2, PAV_SC0002055.1_G340.1.MK, PAV_SC0000410.1_G470.1.MK, PAV_CO4066881.1_G010.1.BR, PAV_SC0000608.1_G020.1.MK, GLT1

Identifier: PWY-3282
Synonyms: GS/GOGAT pathway
Pathway class: Ammonia Assimilation
Sub-pathways: ammonia assimilation cycle II; ammonia assimilation cycle I
Evidence in the reference record: curator inference

Summary (from the reference record of this pathway):
The primary nitrogen assimilation routes in photosynthetic eukaryotes and prokaryotes are nitrogen fixation, nitrate assimilation, and ammonia assimilation. Ammonia is liberated by photorespiration, protein and amino acid metabolism, and the breakdown of nitrogen transport compounds. The rate of ammonia generation during photorespiration is about 10 times the rate of nitrate assimilation. The ammonia released from photorespiration is immediately re-assimilated via the ammonia assimilation cycle. The net result of this cycle is the conversion of one molecule of ammonia to one molecule of glutamate at the expense of one ATP molecule. The pathway includes two steps catalyzed by glutamine synthetase (GS) and glutamate synthase (also known as glutamine oxoglutarate aminotansferase or GOGAT), and thus is often referred to as the GS/GOGAT pathway. Two types of GOGAT are known in photosynthetic organisms - NADH-dependent, and ferredoxin-dependent. NADH-GOGAT is found in the nucleus of vascular plants, fungi, and diatoms. The ferredoxin-dependent enzyme is only found in Cyanobacteria and photosynthetic eukaryotes. Plants possess both enzymes. An NADPH-dependent version of GOGAT is found in non-photosynthetic bacteria and archaea (see ammonia assimilation cycle III).
